Organism: Anthoceros agrestis
Source: MapMan bin assignment (PLAZA 5.0)

Genes assigned to this bin (3):
- AagrBONN_evm.TU.Sc2ySwM_344.4989
- AagrBONN_evm.TU.Sc2ySwM_340.256
- AagrBONN_evm.TU.Sc2ySwM_344.4988

MapMan bin: Protein translocation > endoplasmic reticulum > co-translational insertion system > Sec61 subcomplex > subunit alpha
Identifier: 23.3.1.3.1
Parent bin: Protein translocation > endoplasmic reticulum > co-translational insertion system > Sec61 subcomplex
